Valine, leucine and isoleucine degradation in Duganella sacchari Sac 22
Subsystem of EMBL GEMs Duganella sacchari Sac 22, a genome-scale metabolic model of Duganella sacchari Sac 22. It holds 5 reactions and 4 genes.
The model file names no subsystems; reactions are grouped by the subsystem or pathway that their identifiers have in BiGG, VMH, KEGG or MetaCyc, so a group may be only a fragment of its pathway.

1. 3-hydroxyacyl-CoA dehydratase (3-hydroxyisobutyryl-CoA) (mitochondria) (ECOAH12), EC 4.2.1.17
   H2O + 2-Methylprop-2-enoyl-CoA → (S)-3-Hydroxyisobutyryl-CoA  (cytosol)

2. 2 Methylprop 2 enoyl CoA  2 Methylbut 2 enoyl CoA (ECOAH9ir), EC 4.2.1.17
   H2O + Trans-2-Methylbut-2-enoyl-CoA ⇌ (S)-3-Hydroxy-2-methylbutyryl-CoA  (cytosol)
   Genes: WP_072785003.1

3. 3 hydroxyacyl CoA dehydrogenase  2 Methylacetoacetyl CoA (HACD9), EC 1.1.1.35
   NAD+ + (S)-3-Hydroxy-2-methylbutyryl-CoA ⇌ H+ + NADH + 2-Methyl-3-acetoacetyl-CoA  (cytosol)
   Genes: WP_072786918.1

4. 2-Methylacetyl-CoA thiolase (MACCOAT), EC 2.3.1.9
   CoA + 2-Methyl-3-acetoacetyl-CoA → Acetyl-CoA + Propanoyl-CoA  (cytosol)
   Genes: WP_072782697.1 or WP_072786920.1

5. 2-oxoisovalerate dehydrogenase (acylating; 3-methyl-2-oxopentanoate) (OIVD3), EC 1.2.1.25
   (S)-3-Methyl-2-oxopentanoate + CoA + NAD+ → CO2 + NADH + 2-Methylbutanoyl-CoA  (cytosol)

Genes: WP_072785003.1, WP_072786918.1, WP_072782697.1, WP_072786920.1